Pathway: Purine metabolism - Streptomyces parvulus
KEGG pathway spav00230
Organism: Streptomyces parvulus (Prokaryotes > Bacteria > Actinomycetota > Streptomyces)
Derived from the reference map by orthology, which does not show that the pathway is active here.
Class: Metabolism > Nucleotide metabolism

De novo purine biosynthesis, PRPP + glutamine => IMP (module M00048, complete in this genome)
1) 5-Phospho-alpha-D-ribose 1-diphosphate + L-Glutamine => 5-Phosphoribosylamine. 5-Phosphoribosylamine + Diphosphate + L-Glutamate <=> L-Glutamine + 5-Phospho-alpha-D-ribose 1-diphosphate + H2O (R01072, EC 2.4.2.14). Catalysed by amidophosphoribosyltransferase: Spa2297_15765.
2) 5-Phosphoribosylamine => 5'-Phosphoribosylglycinamide. ATP + 5-Phosphoribosylamine + Glycine <=> ADP + Orthophosphate + 5'-Phosphoribosylglycinamide (R04144, EC 6.3.4.13). Catalysed by phosphoribosylamine---glycine ligase: Spa2297_15860.
3) 5'-Phosphoribosylglycinamide => 5'-Phosphoribosyl-N-formylglycinamide. 10-Formyltetrahydrofolate + 5'-Phosphoribosylglycinamide <=> Tetrahydrofolate + 5'-Phosphoribosyl-N-formylglycinamide (R04325, EC 2.1.2.2). Catalysed by phosphoribosylglycinamide formyltransferase 1: Spa2297_20320.
4) 5'-Phosphoribosyl-N-formylglycinamide => 2-(Formamido)-N1-(5'-phosphoribosyl)acetamidine. ATP + 5'-Phosphoribosyl-N-formylglycinamide + L-Glutamine + H2O <=> ADP + Orthophosphate + 2-(Formamido)-N1-(5'-phosphoribosyl)acetamidine + L-Glutamate (R04463, EC 6.3.5.3). Catalysed by phosphoribosylformylglycinamidine synthase subunit PurS: Spa2297_15800; phosphoribosylformylglycinamidine synthase subunit PurQ / glutaminase: Spa2297_15795; phosphoribosylformylglycinamidine synthase subunit PurL: Spa2297_15790.
5) 2-(Formamido)-N1-(5'-phosphoribosyl)acetamidine => Aminoimidazole ribotide. ATP + 2-(Formamido)-N1-(5'-phosphoribosyl)acetamidine <=> ADP + Orthophosphate + Aminoimidazole ribotide (R04208, EC 6.3.3.1). Catalysed by phosphoribosylformylglycinamidine cyclo-ligase: Spa2297_15760.
6) Aminoimidazole ribotide => 5-Carboxyamino-1-(5-phospho-D-ribosyl)imidazole. ATP + Aminoimidazole ribotide + HCO3- <=> ADP + Orthophosphate + 5-Carboxyamino-1-(5-phospho-D-ribosyl)imidazole (R07404, EC 6.3.4.18). Catalysed by 5-(carboxyamino)imidazole ribonucleotide synthase: Spa2297_13260.
7) 5-Carboxyamino-1-(5-phospho-D-ribosyl)imidazole <=> 1-(5-Phospho-D-ribosyl)-5-amino-4-imidazolecarboxylate (R07405, EC 5.4.99.18). Catalysed by 5-(carboxyamino)imidazole ribonucleotide mutase: Spa2297_13255.
8) 1-(5-Phospho-D-ribosyl)-5-amino-4-imidazolecarboxylate <=> 1-(5'-Phosphoribosyl)-5-amino-4-(N-succinocarboxamide)-imidazole. ATP + 1-(5-Phospho-D-ribosyl)-5-amino-4-imidazolecarboxylate + L-Aspartate <=> ADP + Orthophosphate + 1-(5'-Phosphoribosyl)-5-amino-4-(N-succinocarboxamide)-imidazole (R04591, EC 6.3.2.6). Catalysed by phosphoribosylaminoimidazole-succinocarboxamide synthase: Spa2297_15845.
9) 1-(5'-Phosphoribosyl)-5-amino-4-(N-succinocarboxamide)-imidazole <=> 1-(5'-Phosphoribosyl)-5-amino-4-imidazolecarboxamide. 1-(5'-Phosphoribosyl)-5-amino-4-(N-succinocarboxamide)-imidazole <=> Fumarate + 1-(5'-Phosphoribosyl)-5-amino-4-imidazolecarboxamide (R04559, EC 4.3.2.2). Catalysed by adenylosuccinate lyase: Spa2297_04575.
10) 1-(5'-Phosphoribosyl)-5-amino-4-imidazolecarboxamide => 1-(5'-Phosphoribosyl)-5-formamido-4-imidazolecarboxamide. 10-Formyltetrahydrofolate + 1-(5'-Phosphoribosyl)-5-amino-4-imidazolecarboxamide <=> Tetrahydrofolate + 1-(5'-Phosphoribosyl)-5-formamido-4-imidazolecarboxamide (R04560, EC 2.1.2.3). Catalysed by phosphoribosylaminoimidazolecarboxamide formyltransferase / IMP cyclohydrolase: Spa2297_20325.
11) 1-(5'-Phosphoribosyl)-5-formamido-4-imidazolecarboxamide <=> IMP. IMP + H2O <=> 1-(5'-Phosphoribosyl)-5-formamido-4-imidazolecarboxamide (R01127, EC 3.5.4.10). Catalysed by phosphoribosylaminoimidazolecarboxamide formyltransferase / IMP cyclohydrolase: Spa2297_20325.

Purine degradation, xanthine => urea (module M00546, complete in this genome)
1) Xanthine => Urate. Xanthine + NAD+ + H2O <=> Urate + NADH + H+ (R02103, EC 1.17.1.4). Catalysed by xanthine dehydrogenase YagR molybdenum-binding subunit: Spa2297_03810, Spa2297_29260, Spa2297_30235, Spa2297_33555; xanthine dehydrogenase YagS FAD-binding subunit: Spa2297_03815, Spa2297_29265, Spa2297_30240, Spa2297_33560; xanthine dehydrogenase YagT iron-sulfur-binding subunit: Spa2297_03820, Spa2297_29270, Spa2297_30245, Spa2297_33565.
2) Urate => 5-Hydroxyisourate. Urate + Oxygen + H2O <=> 5-Hydroxyisourate + Hydrogen peroxide (R02106, EC 1.7.3.3). Catalysed by urate oxidase: Spa2297_26325.
3) 5-Hydroxyisourate => 5-Hydroxy-2-oxo-4-ureido-2,5-dihydro-1H-imidazole-5-carboxylate. 5-Hydroxyisourate + H2O <=> 5-Hydroxy-2-oxo-4-ureido-2,5-dihydro-1H-imidazole-5-carboxylate (R06601, EC 3.5.2.17). Catalysed by 5-hydroxyisourate hydrolase: Spa2297_26320.
4) 5-Hydroxy-2-oxo-4-ureido-2,5-dihydro-1H-imidazole-5-carboxylate => (S)-Allantoin. 5-Hydroxy-2-oxo-4-ureido-2,5-dihydro-1H-imidazole-5-carboxylate <=> (S)-Allantoin + CO2 (R06604, EC 4.1.1.97). Catalysed by 2-oxo-4-hydroxy-4-carboxy-5-ureidoimidazoline decarboxylase: Spa2297_26315.
5) (S)-Allantoin <=> Allantoate. (S)-Allantoin + H2O <=> Allantoate (R02425, EC 3.5.2.5). Catalysed by allantoinase: Spa2297_26430.
6) Allantoate <=> Urea. Allantoate + H2O <=> (S)-Ureidoglycolate + Urea (R02422, EC 3.5.3.4). Catalysed by allantoicase: Spa2297_26435.

Adenine ribonucleotide degradation, AMP => Urate (module M00958, complete in this genome)
1) AMP => IMP. Reaction R00181. No gene is listed for this step.
2) IMP => Inosine. IMP + H2O <=> Inosine + Orthophosphate (R01126, EC 3.1.3.5). Catalysed by 5'-nucleotidase: Spa2297_15415; 5'-nucleotidase: Spa2297_12150.
3) From the substrate of step 1: AMP => Adenosine. AMP + H2O <=> Adenosine + Orthophosphate (R00183, EC 3.1.3.5). Catalysed by 5'-nucleotidase: Spa2297_15415; 5'-nucleotidase: Spa2297_12150.
4) Adenosine => Inosine. Adenosine + H2O <=> Inosine + Ammonia (R01560, EC 3.5.4.4). Catalysed by adenosine deaminase: Spa2297_02345, Spa2297_19590, Spa2297_20740; purine-nucleoside/S-methyl-5'-thioadenosine phosphorylase / adenosine deaminase: Spa2297_08510.
5) Inosine <=> Hypoxanthine. Inosine + Orthophosphate <=> Hypoxanthine + alpha-D-Ribose 1-phosphate (R01863, EC 2.4.2.1). Catalysed by purine-nucleoside phosphorylase: Spa2297_20815; purine-nucleoside/S-methyl-5'-thioadenosine phosphorylase / adenosine deaminase: Spa2297_08510.
6) Hypoxanthine => Xanthine. Hypoxanthine + NAD+ + H2O <=> Xanthine + NADH + H+ (R01768, EC 1.17.1.4). Catalysed by xanthine dehydrogenase YagR molybdenum-binding subunit: Spa2297_03810, Spa2297_29260, Spa2297_30235, Spa2297_33555; xanthine dehydrogenase YagS FAD-binding subunit: Spa2297_03815, Spa2297_29265, Spa2297_30240, Spa2297_33560; xanthine dehydrogenase YagT iron-sulfur-binding subunit: Spa2297_03820, Spa2297_29270, Spa2297_30245, Spa2297_33565.
7) Xanthine => Urate. Reaction R02103 (Spa2297_03810, Spa2297_29260, Spa2297_30235, Spa2297_33555, Spa2297_03815, Spa2297_29265, Spa2297_30240, Spa2297_33560, Spa2297_03820, Spa2297_29270, Spa2297_30245, Spa2297_33565), as in step 1 of module M00546.

Guanine ribonucleotide biosynthesis, IMP => GDP,GTP (module M00050, complete in this genome)
1) IMP => Xanthosine 5'-phosphate. IMP + NAD+ + H2O <=> Xanthosine 5'-phosphate + NADH + H+ (R01130, EC 1.1.1.205). Catalysed by IMP dehydrogenase: Spa2297_20120, Spa2297_20125.
2) Xanthosine 5'-phosphate => GMP. ATP + Xanthosine 5'-phosphate + Ammonia <=> AMP + Diphosphate + GMP (R01230, EC 6.3.5.2). Catalysed by GMP synthase (glutamine-hydrolysing): Spa2297_20180, Spa2297_30625. Alternatively: ATP + Xanthosine 5'-phosphate + L-Glutamine + H2O <=> AMP + Diphosphate + GMP + L-Glutamate (R01231, EC 6.3.5.2). Catalysed by GMP synthase (glutamine-hydrolysing): Spa2297_20180, Spa2297_30625.
3) GMP <=> GDP. ATP + GMP <=> ADP + GDP (R00332, EC 2.7.4.8). Catalysed by guanylate kinase: Spa2297_05565.
4) GDP <=> GTP. ATP + GDP <=> ADP + GTP (R00330, EC 2.7.4.6). Catalysed by nucleoside-diphosphate kinase: Spa2297_11040.

Adenine ribonucleotide biosynthesis, IMP => ADP,ATP (module M00049, complete in this genome)
1) IMP => N6-(1,2-Dicarboxyethyl)-AMP. GTP + IMP + L-Aspartate <=> GDP + Orthophosphate + N6-(1,2-Dicarboxyethyl)-AMP (R01135, EC 6.3.4.4). Catalysed by adenylosuccinate synthase: Spa2297_17675.
2) N6-(1,2-Dicarboxyethyl)-AMP => AMP. N6-(1,2-Dicarboxyethyl)-AMP <=> Fumarate + AMP (R01083, EC 4.3.2.2). Catalysed by adenylosuccinate lyase: Spa2297_04575.
3) AMP <=> ADP. ATP + AMP <=> 2 ADP (R00127, EC 2.7.4.3). Catalysed by adenylate kinase: Spa2297_19900.
4) ADP <=> ATP. ATP + NDP <=> ADP + Nucleoside triphosphate (R00331, EC 2.7.4.6). Catalysed by nucleoside-diphosphate kinase: Spa2297_11040.

Deoxyribonucleotide biosynthesis, ADP/GDP/CDP/UDP => dATP/dGTP/dCTP/dUTP (module M00053, complete in this genome)
1) ADP => dADP. dADP + Thioredoxin disulfide + H2O <=> Thioredoxin + ADP (R02017, EC 1.17.4.1). Catalysed by ribonucleoside-diphosphate reductase alpha chain: Spa2297_22110, Spa2297_24575; ribonucleoside-diphosphate reductase beta chain: Spa2297_22105.
2) dADP <=> dATP. ATP + dADP <=> ADP + dATP (R01137, EC 2.7.4.6). Catalysed by nucleoside-diphosphate kinase: Spa2297_11040.
3) New starting compound: GDP => dGDP. dGDP + Thioredoxin disulfide + H2O <=> GDP + Thioredoxin (R02019, EC 1.17.4.1). Catalysed by ribonucleoside-diphosphate reductase alpha chain: Spa2297_22110, Spa2297_24575; ribonucleoside-diphosphate reductase beta chain: Spa2297_22105.
4) dGDP <=> dGTP. ATP + dGDP <=> ADP + dGTP (R01857, EC 2.7.4.6). Catalysed by nucleoside-diphosphate kinase: Spa2297_11040.
5) New starting compound: CDP => dCDP. dCDP + Thioredoxin disulfide + H2O <=> Thioredoxin + CDP (R02024, EC 1.17.4.1). Catalysed by ribonucleoside-diphosphate reductase alpha chain: Spa2297_22110, Spa2297_24575; ribonucleoside-diphosphate reductase beta chain: Spa2297_22105.
6) dCDP => dCTP. ATP + dCDP <=> ADP + dCTP (R02326, EC 2.7.4.6). Catalysed by nucleoside-diphosphate kinase: Spa2297_11040.
7) New starting compound: UDP => dUDP. dUDP + Thioredoxin disulfide + H2O <=> Thioredoxin + UDP (R02018, EC 1.17.4.1). Catalysed by ribonucleoside-diphosphate reductase alpha chain: Spa2297_22110, Spa2297_24575; ribonucleoside-diphosphate reductase beta chain: Spa2297_22105.
8) dUDP => dUTP. ATP + dUDP <=> ADP + dUTP (R02331, EC 2.7.4.6). Catalysed by nucleoside-diphosphate kinase: Spa2297_11040.

Guanine ribonucleotide degradation, GMP => Urate (module M00959, partly present)
1) GMP => Guanosine. GMP + H2O <=> Guanosine + Orthophosphate (R01227, EC 3.1.3.5). Catalysed by 5'-nucleotidase: Spa2297_15415; 5'-nucleotidase: Spa2297_12150.
2) Guanosine <=> Guanine. Guanosine + Orthophosphate <=> Guanine + alpha-D-Ribose 1-phosphate (R02147, EC 2.4.2.1). Catalysed by purine-nucleoside phosphorylase: Spa2297_20815; purine-nucleoside/S-methyl-5'-thioadenosine phosphorylase / adenosine deaminase: Spa2297_08510.
3) Guanine => Xanthine. Reaction R01676. No gene is listed for this step.
4) Xanthine => Urate. Reaction R02103 (Spa2297_03810, Spa2297_29260, Spa2297_30235, Spa2297_33555, Spa2297_03815, Spa2297_29265, Spa2297_30240, Spa2297_33560, Spa2297_03820, Spa2297_29270, Spa2297_30245, Spa2297_33565), as in step 1 of module M00546.

Further reactions
* D-Ribose 5-phosphate => 5-Phospho-alpha-D-ribose 1-diphosphate. ATP + D-Ribose 5-phosphate <=> AMP + 5-Phospho-alpha-D-ribose 1-diphosphate (R01049, EC 2.7.6.1). Catalysed by ribose-phosphate pyrophosphokinase: Spa2297_13555, Spa2297_29790.
* 1-(5'-Phosphoribosyl)-5-amino-4-imidazolecarboxamide <=> 5-Amino-4-imidazolecarboxyamide. 1-(5'-Phosphoribosyl)-5-amino-4-imidazolecarboxamide + Diphosphate <=> 5-Amino-4-imidazolecarboxyamide + 5-Phospho-alpha-D-ribose 1-diphosphate (R04378, EC 2.4.2.7). Catalysed by adenine phosphoribosyltransferase: Spa2297_05730.
* Adenine => Hypoxanthine. Adenine + H2O <=> Hypoxanthine + Ammonia (R01244, EC 3.5.4.2). Catalysed by adenine deaminase: Spa2297_10720.
* Hypoxanthine => IMP. IMP + Diphosphate <=> Hypoxanthine + 5-Phospho-alpha-D-ribose 1-diphosphate (R01132, EC 2.4.2.8). Catalysed by hypoxanthine phosphoribosyltransferase: Spa2297_18175.
* Adenine <=> Deoxyadenosine. Deoxyadenosine + Orthophosphate <=> Adenine + 2-Deoxy-D-ribose 1-phosphate (R02557, EC 2.4.2.1). Catalysed by purine-nucleoside phosphorylase: Spa2297_20815.
* dAMP <=> dADP. ATP + dAMP <=> ADP + dADP (R01547, EC 2.7.4.3). Catalysed by adenylate kinase: Spa2297_19900.
* dAMP <=> Deoxyadenosine. dAMP + H2O <=> Deoxyadenosine + Orthophosphate (R02088, EC 3.1.3.5). Catalysed by 5'-nucleotidase: Spa2297_15415; 5'-nucleotidase: Spa2297_12150.
* Deoxyadenosine => Deoxyinosine. Deoxyadenosine + H2O <=> Deoxyinosine + Ammonia (R02556, EC 3.5.4.4). Catalysed by adenosine deaminase: Spa2297_02345, Spa2297_19590, Spa2297_20740.
* Deoxyinosine <=> Hypoxanthine. Deoxyinosine + Orthophosphate <=> Hypoxanthine + 2-Deoxy-D-ribose 1-phosphate (R02748, EC 2.4.2.1). Catalysed by purine-nucleoside phosphorylase: Spa2297_20815.
* AMP <=> Adenine. AMP + Diphosphate <=> Adenine + 5-Phospho-alpha-D-ribose 1-diphosphate (R00190, EC 2.4.2.7). Catalysed by adenine phosphoribosyltransferase: Spa2297_05730.
* Adenosine <=> AMP. ATP + Adenosine <=> ADP + AMP (R00185, EC 2.7.1.20). Catalysed by adenosine kinase: Spa2297_08900.
* Adenosine <=> Adenine. Adenosine + Orthophosphate <=> Adenine + alpha-D-Ribose 1-phosphate (R01561, EC 2.4.2.1). Catalysed by purine-nucleoside phosphorylase: Spa2297_20815; purine-nucleoside/S-methyl-5'-thioadenosine phosphorylase / adenosine deaminase: Spa2297_08510.
* Xanthine => Xanthosine 5'-phosphate. Xanthosine 5'-phosphate + Diphosphate <=> Xanthine + 5-Phospho-alpha-D-ribose 1-diphosphate (R02142, EC 2.4.2.8). Catalysed by hypoxanthine phosphoribosyltransferase: Spa2297_18175.
* Xanthosine 5'-phosphate => Xanthosine. Xanthosine 5'-phosphate + H2O <=> Xanthosine + Orthophosphate (R02719, EC 3.1.3.5). Catalysed by 5'-nucleotidase: Spa2297_15415; 5'-nucleotidase: Spa2297_12150.
* Xanthosine <=> Xanthine. Xanthosine + Orthophosphate <=> Xanthine + alpha-D-Ribose 1-phosphate (R02297, EC 2.4.2.1). Catalysed by purine-nucleoside phosphorylase: Spa2297_20815.
* (S)-Allantoin <=> (R)(-)-Allantoin (R03925, EC 5.1.99.3). Catalysed by allantoin racemase: Spa2297_01250.
* Urea => HCO3- + Ammonia. Urea + 2 H2O <=> HCO3- + 2 Ammonia (R13420, EC 3.5.1.5). Catalysed by urease subunit alpha: Spa2297_04475, Spa2297_23390; urease subunit beta: Spa2297_04480; urease subunit gamma: Spa2297_04485; urease subunit gamma/beta: Spa2297_23385.
* ADP => P1,P4-Bis(5'-adenosyl)tetraphosphate. ADP + ATP <=> Orthophosphate + P1,P4-Bis(5'-adenosyl)tetraphosphate (R00126, EC 2.7.7.53). Catalysed by ATP adenylyltransferase: Spa2297_05810.
* ATP => 3',5'-Cyclic AMP. ATP <=> 3',5'-Cyclic AMP + Diphosphate (R00089, EC 4.6.1.1). Catalysed by adenylate cyclase: Spa2297_20860; adenylate cyclase, class 2: Spa2297_17800.
* 3',5'-Cyclic AMP => AMP. 3',5'-Cyclic AMP + H2O <=> AMP (R00191, EC 3.1.4.53). Catalysed by 3',5'-cyclic-AMP phosphodiesterase: Spa2297_25615.
* GMP => IMP. IMP + Ammonia + NADP+ <=> GMP + NADPH + H+ (R01134, EC 1.7.1.7). Catalysed by GMP reductase: Spa2297_05510.
* Guanine => GMP. GMP + Diphosphate <=> Guanine + 5-Phospho-alpha-D-ribose 1-diphosphate (R01229, EC 2.4.2.8). Catalysed by hypoxanthine phosphoribosyltransferase: Spa2297_18175.
* dGTP => dGMP. dGTP + H2O <=> dGMP + Diphosphate (R01855, EC 3.6.1.-). Catalysed by XTP/dITP diphosphohydrolase: Spa2297_12410.
* dGMP <=> Deoxyguanosine. dGMP + H2O <=> Deoxyguanosine + Orthophosphate (R01968, EC 3.1.3.5). Catalysed by 5'-nucleotidase: Spa2297_15415; 5'-nucleotidase: Spa2297_12150.
* dGMP <=> dGDP. ATP + dGMP <=> ADP + dGDP (R02090, EC 2.7.4.8). Catalysed by guanylate kinase: Spa2297_05565.
* N6-Succino-2-amino-2'-deoxyadenylate => dZMP. N6-Succino-2-amino-2'-deoxyadenylate <=> dZMP + Fumarate (R12851, EC 4.3.2.2). Catalysed by adenylosuccinate lyase: Spa2297_04575.
* dZMP => dZDP. dZMP + ATP <=> dZDP + ADP (R12852, EC 2.7.4.8). Catalysed by guanylate kinase: Spa2297_05565.
* dZDP => dZTP. dZDP + ATP <=> dZTP + ADP (R12853, EC 2.7.4.6). Catalysed by nucleoside-diphosphate kinase: Spa2297_11040.
* Deoxyguanosine <=> Guanine. Deoxyguanosine + Orthophosphate <=> Guanine + 2-Deoxy-D-ribose 1-phosphate (R01969, EC 2.4.2.1). Catalysed by purine-nucleoside phosphorylase: Spa2297_20815.
* dGTP => Deoxyguanosine. dGTP + H2O <=> Deoxyguanosine + Triphosphate (R01856, EC 3.1.5.1). Catalysed by dGTPase: Spa2297_10425.
* GTP => Guanosine 3'-diphosphate 5'-triphosphate. ATP + GTP <=> AMP + Guanosine 3'-diphosphate 5'-triphosphate (R00429, EC 2.7.6.5). Catalysed by GTP diphosphokinase / guanosine-3',5'-bis(diphosphate) 3'-diphosphatase: Spa2297_05725, Spa2297_24520.
* Guanosine 3'-diphosphate 5'-triphosphate <=> Guanosine 3',5'-bis(diphosphate). Guanosine 3'-diphosphate 5'-triphosphate + H2O <=> Guanosine 3',5'-bis(diphosphate) + Orthophosphate (R03409, EC 3.6.1.11, 3.6.1.40). Catalysed by exopolyphosphatase / guanosine-5'-triphosphate,3'-diphosphate pyrophosphatase: Spa2297_13430, Spa2297_18440, Spa2297_29920.
* Guanosine 3',5'-bis(diphosphate) <=> GDP. Guanosine 3',5'-bis(diphosphate) + H2O <=> GDP + Diphosphate (R00336, EC 3.1.7.2). Catalysed by GTP diphosphokinase / guanosine-3',5'-bis(diphosphate) 3'-diphosphatase: Spa2297_05725, Spa2297_24520.
* GTP => 3',5'-Cyclic GMP. GTP <=> 3',5'-Cyclic GMP + Diphosphate (R00434, EC 4.6.1.1). Catalysed by adenylate cyclase: Spa2297_20860; adenylate cyclase, class 2: Spa2297_17800.
* IDP <=> ITP. ATP + IDP <=> ADP + ITP (R00722, EC 2.7.4.6). Catalysed by nucleoside-diphosphate kinase: Spa2297_11040.
* ITP => IMP. ITP + H2O <=> IMP + Diphosphate (R00720, EC 3.6.1.66). Catalysed by XTP/dITP diphosphohydrolase: Spa2297_12410.
* alpha-D-Ribose 1-phosphate <=> D-Ribose 5-phosphate (R01057, EC 5.4.2.2). Catalysed by phosphoglucomutase: Spa2297_01540.
* XTP => Xanthosine 5'-phosphate. XTP + H2O <=> Xanthosine 5'-phosphate + Diphosphate (R02720, EC 3.6.1.66). Catalysed by XTP/dITP diphosphohydrolase: Spa2297_12410.
* dIDP <=> dITP. ATP + dIDP <=> ADP + dITP (R03530, EC 2.7.4.6). Catalysed by nucleoside-diphosphate kinase: Spa2297_11040.
* dITP => 2'-Deoxyinosine 5'-phosphate. dITP + H2O <=> 2'-Deoxyinosine 5'-phosphate + Diphosphate (R03531, EC 3.6.1.66). Catalysed by XTP/dITP diphosphohydrolase: Spa2297_12410.
* 2',3'-Cyclic AMP => 3'-AMP. 2',3'-Cyclic AMP + H2O <=> 3'-AMP (R03537, EC 3.1.4.16). Catalysed by 2',3'-cyclic-nucleotide 2'-phosphodiesterase / 3'-nucleotidase: Spa2297_08200.
* 3'-AMP => Adenosine. 3'-AMP + H2O <=> Adenosine + Orthophosphate (R01562, EC 3.1.3.6). Catalysed by 2',3'-cyclic-nucleotide 2'-phosphodiesterase / 3'-nucleotidase: Spa2297_08200.
* 2',3'-Cyclic GMP => Guanosine 3'-phosphate. 2',3'-Cyclic GMP + H2O <=> Guanosine 3'-phosphate (R05135, EC 3.1.4.16). Catalysed by 2',3'-cyclic-nucleotide 2'-phosphodiesterase / 3'-nucleotidase: Spa2297_08200.
* Guanosine 3'-phosphate => Guanosine. Guanosine 3'-phosphate + H2O <=> Guanosine + Orthophosphate (R02148, EC 3.1.3.6). Catalysed by 2',3'-cyclic-nucleotide 2'-phosphodiesterase / 3'-nucleotidase: Spa2297_08200.
* Sulfate => Adenylyl sulfate. ATP + Sulfate <=> Diphosphate + Adenylyl sulfate (R00529, EC 2.7.7.4). Catalysed by sulfate adenylyltransferase subunit 1: Spa2297_25755, Spa2297_32435; sulfate adenylyltransferase subunit 2: Spa2297_25760, Spa2297_32430.
* Adenylyl sulfate => 3'-Phosphoadenylyl sulfate. ATP + Adenylyl sulfate <=> ADP + 3'-Phosphoadenylyl sulfate (R00509, EC 2.7.1.25). Catalysed by adenylylsulfate kinase: Spa2297_25765.
* Adenylyl sulfate => P1,P4-Bis(5'-adenosyl)tetraphosphate. Adenylyl sulfate + ATP <=> Sulfate + P1,P4-Bis(5'-adenosyl)tetraphosphate (R01618, EC 2.7.7.53). Catalysed by ATP adenylyltransferase: Spa2297_05810.

Modules complete in this genome
* De novo purine biosynthesis, PRPP + glutamine => IMP (M00048)
* Adenine ribonucleotide biosynthesis, IMP => ADP,ATP (M00049)
* Guanine ribonucleotide biosynthesis, IMP => GDP,GTP (M00050)
* Deoxyribonucleotide biosynthesis, ADP/GDP/CDP/UDP => dATP/dGTP/dCTP/dUTP (M00053)
* PRPP biosynthesis, ribose-5P => PRPP (M00005)
* Purine degradation, xanthine => urea (M00546)
* Adenine ribonucleotide degradation, AMP => Urate (M00958)
